Fatty acid biosynthesis - Sphingomonas lutea
KEGG pathway slut00061
Organism: Sphingomonas lutea (Prokaryotes > Bacteria > Alphaproteobacteria > Sphingomonas)
Genes are placed on KEGG's reference pathway by orthology. The organism may not use every step.
Only part of this genome's gene assignments is listed here.
Class: Metabolism > Lipid metabolism

Fatty acid biosynthesis, elongation (module M00083, complete in this genome)
Step 1: Acetyl-[acyl-carrier protein] + Malonyl-[acyl-carrier protein] => Acetoacetyl-[acp]. Acetyl-[acyl-carrier protein] + Malonyl-[acyl-carrier protein] <=> Acetoacetyl-[acp] + CO2 + Acyl-carrier protein (R04355, EC 2.3.1.179). Catalysed by 3-oxoacyl-[acyl-carrier-protein] synthase II: fabF (H9L13_06165).
Step 2: Acetoacetyl-[acp] <=> (3R)-3-Hydroxybutanoyl-[acyl-carrier protein]. (3R)-3-Hydroxybutanoyl-[acyl-carrier protein] + NADP+ <=> Acetoacetyl-[acp] + NADPH + H+ (R04533, EC 1.1.1.100). Catalysed by 3-oxoacyl-[acyl-carrier protein] reductase: H9L13_04850, fabG (H9L13_10230).
Step 3: (3R)-3-Hydroxybutanoyl-[acyl-carrier protein] <=> But-2-enoyl-[acyl-carrier protein]. (3R)-3-Hydroxybutanoyl-[acyl-carrier protein] <=> But-2-enoyl-[acyl-carrier protein] + H2O (R04428, EC 4.2.1.59). Catalysed by 3-hydroxyacyl-[acyl-carrier-protein] dehydratase: fabZ (H9L13_08120).
Step 4: But-2-enoyl-[acyl-carrier protein] <=> Butyryl-[acp]. Butyryl-[acp] + NAD+ <=> But-2-enoyl-[acyl-carrier protein] + NADH + H+ (R04429, EC 1.3.1.9). Catalysed by enoyl-[acyl-carrier protein] reductase I: fabI (H9L13_12295); enoyl-[acyl-carrier protein] reductase II: H9L13_03775. Alternatively: Butyryl-[acp] + NADP+ <=> But-2-enoyl-[acyl-carrier protein] + NADPH + H+ (R04430, EC 1.3.1.10). Catalysed by enoyl-[acyl-carrier protein] reductase I: fabI.
Step 5: Butyryl-[acp] + Malonyl-[acyl-carrier protein] => 3-Oxohexanoyl-[acp]. Butyryl-[acp] + Malonyl-[acyl-carrier protein] <=> 3-Oxohexanoyl-[acp] + CO2 + Acyl-carrier protein (R04952, EC 2.3.1.179). Catalysed by 3-oxoacyl-[acyl-carrier-protein] synthase II: fabF.
Step 6: 3-Oxohexanoyl-[acp] <=> (3R)-3-Hydroxyhexanoyl-[acyl-carrier protein]. (3R)-3-Hydroxyhexanoyl-[acyl-carrier protein] + NADP+ <=> 3-Oxohexanoyl-[acp] + NADPH + H+ (R04953, EC 1.1.1.100). Catalysed by 3-oxoacyl-[acyl-carrier protein] reductase: H9L13_04850, fabG.
Step 7: (3R)-3-Hydroxyhexanoyl-[acyl-carrier protein] <=> trans-Hex-2-enoyl-[acp]. (3R)-3-Hydroxyhexanoyl-[acyl-carrier protein] <=> trans-Hex-2-enoyl-[acp] + H2O (R04954, EC 4.2.1.59). Catalysed by 3-hydroxyacyl-[acyl-carrier-protein] dehydratase: fabZ.
Step 8: trans-Hex-2-enoyl-[acp] <=> Hexanoyl-[acp]. Hexanoyl-[acp] + NAD+ <=> trans-Hex-2-enoyl-[acp] + NADH + H+ (R04955, EC 1.3.1.9). Catalysed by enoyl-[acyl-carrier protein] reductase I: fabI; enoyl-[acyl-carrier protein] reductase II: H9L13_03775. Alternatively: Hexanoyl-[acp] + NADP+ <=> trans-Hex-2-enoyl-[acp] + NADPH + H+ (R04956, EC 1.3.1.10). Catalysed by enoyl-[acyl-carrier protein] reductase I: fabI.
Step 9: Hexanoyl-[acp] + Malonyl-[acyl-carrier protein] => 3-Oxooctanoyl-[acp]. Hexanoyl-[acp] + Malonyl-[acyl-carrier protein] <=> 3-Oxooctanoyl-[acp] + CO2 + Acyl-carrier protein (R04957, EC 2.3.1.179). Catalysed by 3-oxoacyl-[acyl-carrier-protein] synthase II: fabF.
Step 10: 3-Oxooctanoyl-[acp] <=> (3R)-3-Hydroxyoctanoyl-[acyl-carrier protein]. (3R)-3-Hydroxyoctanoyl-[acyl-carrier protein] + NADP+ <=> 3-Oxooctanoyl-[acp] + NADPH + H+ (R04536, EC 1.1.1.100). Catalysed by 3-oxoacyl-[acyl-carrier protein] reductase: H9L13_04850, fabG.
Step 11: (3R)-3-Hydroxyoctanoyl-[acyl-carrier protein] <=> trans-Oct-2-enoyl-[acp]. (3R)-3-Hydroxyoctanoyl-[acyl-carrier protein] <=> trans-Oct-2-enoyl-[acp] + H2O (R04537, EC 4.2.1.59). Catalysed by 3-hydroxyacyl-[acyl-carrier-protein] dehydratase: fabZ.
Step 12: trans-Oct-2-enoyl-[acp] <=> Octanoyl-[acp]. Octanoyl-[acp] + NAD+ <=> trans-Oct-2-enoyl-[acp] + NADH + H+ (R04958, EC 1.3.1.9). Catalysed by enoyl-[acyl-carrier protein] reductase I: fabI; enoyl-[acyl-carrier protein] reductase II: H9L13_03775. Alternatively: Octanoyl-[acp] + NADP+ <=> trans-Oct-2-enoyl-[acp] + NADPH + H+ (R04959, EC 1.3.1.10). Catalysed by enoyl-[acyl-carrier protein] reductase I: fabI.
Step 13: Octanoyl-[acp] + Malonyl-[acyl-carrier protein] => 3-Oxodecanoyl-[acp]. Octanoyl-[acp] + Malonyl-[acyl-carrier protein] <=> 3-Oxodecanoyl-[acp] + CO2 + Acyl-carrier protein (R04960, EC 2.3.1.179). Catalysed by 3-oxoacyl-[acyl-carrier-protein] synthase II: fabF.
Step 14: 3-Oxodecanoyl-[acp] <=> (3R)-3-Hydroxydecanoyl-[acyl-carrier protein]. (3R)-3-Hydroxydecanoyl-[acyl-carrier protein] + NADP+ <=> 3-Oxodecanoyl-[acp] + NADPH (R04534, EC 1.1.1.100). Catalysed by 3-oxoacyl-[acyl-carrier protein] reductase: H9L13_04850, fabG.
Step 15: (3R)-3-Hydroxydecanoyl-[acyl-carrier protein] <=> trans-Dec-2-enoyl-[acp]. (3R)-3-Hydroxydecanoyl-[acyl-carrier protein] <=> trans-Dec-2-enoyl-[acp] + H2O (R04535, EC 4.2.1.59). Catalysed by 3-hydroxyacyl-[acyl-carrier-protein] dehydratase: fabZ.
Step 16: trans-Dec-2-enoyl-[acp] <=> Decanoyl-[acp]. Decanoyl-[acp] + NAD+ <=> trans-Dec-2-enoyl-[acp] + NADH + H+ (R04961, EC 1.3.1.9). Catalysed by enoyl-[acyl-carrier protein] reductase I: fabI; enoyl-[acyl-carrier protein] reductase II: H9L13_03775. Alternatively: Decanoyl-[acp] + NADP+ <=> trans-Dec-2-enoyl-[acp] + NADPH + H+ (R04962, EC 1.3.1.10). Catalysed by enoyl-[acyl-carrier protein] reductase I: fabI.
Step 17: Decanoyl-[acp] + Malonyl-[acyl-carrier protein] => 3-Oxododecanoyl-[acp]. Decanoyl-[acp] + Malonyl-[acyl-carrier protein] <=> 3-Oxododecanoyl-[acp] + CO2 + Acyl-carrier protein (R04963, EC 2.3.1.179). Catalysed by 3-oxoacyl-[acyl-carrier-protein] synthase II: fabF.
Step 18: 3-Oxododecanoyl-[acp] <=> (3R)-3-Hydroxydodecanoyl-[acyl-carrier protein]. (3R)-3-Hydroxydodecanoyl-[acyl-carrier protein] + NADP+ <=> 3-Oxododecanoyl-[acp] + NADPH + H+ (R04964, EC 1.1.1.100). Catalysed by 3-oxoacyl-[acyl-carrier protein] reductase: H9L13_04850, fabG.
Step 19: (3R)-3-Hydroxydodecanoyl-[acyl-carrier protein] <=> trans-Dodec-2-enoyl-[acp]. (3R)-3-Hydroxydodecanoyl-[acyl-carrier protein] <=> trans-Dodec-2-enoyl-[acp] + H2O (R04965, EC 4.2.1.59). Catalysed by 3-hydroxyacyl-[acyl-carrier-protein] dehydratase: fabZ.
Step 20: trans-Dodec-2-enoyl-[acp] <=> Dodecanoyl-[acyl-carrier protein]. Dodecanoyl-[acyl-carrier protein] + NAD+ <=> trans-Dodec-2-enoyl-[acp] + NADH + H+ (R04724, EC 1.3.1.9). Catalysed by enoyl-[acyl-carrier protein] reductase I: fabI; enoyl-[acyl-carrier protein] reductase II: H9L13_03775. Alternatively: Dodecanoyl-[acyl-carrier protein] + NADP+ <=> trans-Dodec-2-enoyl-[acp] + NADPH + H+ (R04725, EC 1.3.1.10). Catalysed by enoyl-[acyl-carrier protein] reductase I: fabI.
Step 21: Dodecanoyl-[acyl-carrier protein] + Malonyl-[acyl-carrier protein] => 3-Oxotetradecanoyl-[acp]. Dodecanoyl-[acyl-carrier protein] + Malonyl-[acyl-carrier protein] <=> 3-Oxotetradecanoyl-[acp] + CO2 + Acyl-carrier protein (R04726, EC 2.3.1.179). Catalysed by 3-oxoacyl-[acyl-carrier-protein] synthase II: fabF.
Step 22: 3-Oxotetradecanoyl-[acp] <=> (3R)-3-Hydroxytetradecanoyl-[acyl-carrier protein]. (3R)-3-Hydroxytetradecanoyl-[acyl-carrier protein] + NADP+ <=> 3-Oxotetradecanoyl-[acp] + NADPH + H+ (R04566, EC 1.1.1.100). Catalysed by 3-oxoacyl-[acyl-carrier protein] reductase: H9L13_04850, fabG.
Step 23: (3R)-3-Hydroxytetradecanoyl-[acyl-carrier protein] <=> trans-Tetradec-2-enoyl-[acp]. (3R)-3-Hydroxytetradecanoyl-[acyl-carrier protein] <=> trans-Tetradec-2-enoyl-[acp] + H2O (R04568, EC 4.2.1.59). Catalysed by 3-hydroxyacyl-[acyl-carrier-protein] dehydratase: fabZ.
Step 24: trans-Tetradec-2-enoyl-[acp] <=> Tetradecanoyl-[acp]. Tetradecanoyl-[acp] + NAD+ <=> trans-Tetradec-2-enoyl-[acp] + NADH + H+ (R04966, EC 1.3.1.9). Catalysed by enoyl-[acyl-carrier protein] reductase I: fabI; enoyl-[acyl-carrier protein] reductase II: H9L13_03775. Alternatively: Tetradecanoyl-[acp] + NADP+ <=> trans-Tetradec-2-enoyl-[acp] + NADPH + H+ (R04967, EC 1.3.1.10). Catalysed by enoyl-[acyl-carrier protein] reductase I: fabI.
Step 25: Tetradecanoyl-[acp] + Malonyl-[acyl-carrier protein] => 3-Oxohexadecanoyl-[acp]. Tetradecanoyl-[acp] + Malonyl-[acyl-carrier protein] <=> 3-Oxohexadecanoyl-[acp] + CO2 + Acyl-carrier protein (R04968, EC 2.3.1.179). Catalysed by 3-oxoacyl-[acyl-carrier-protein] synthase II: fabF.
Step 26: 3-Oxohexadecanoyl-[acp] <=> (3R)-3-Hydroxypalmitoyl-[acyl-carrier protein]. (3R)-3-Hydroxypalmitoyl-[acyl-carrier protein] + NADP+ <=> 3-Oxohexadecanoyl-[acp] + NADPH + H+ (R04543, EC 1.1.1.100). Catalysed by 3-oxoacyl-[acyl-carrier protein] reductase: H9L13_04850, fabG.
Step 27: (3R)-3-Hydroxypalmitoyl-[acyl-carrier protein] <=> trans-Hexadec-2-enoyl-[acp]. (3R)-3-Hydroxypalmitoyl-[acyl-carrier protein] <=> trans-Hexadec-2-enoyl-[acp] + H2O (R04544, EC 4.2.1.59). Catalysed by 3-hydroxyacyl-[acyl-carrier-protein] dehydratase: fabZ.
Step 28: trans-Hexadec-2-enoyl-[acp] <=> Hexadecanoyl-[acp]. Hexadecanoyl-[acp] + NAD+ <=> trans-Hexadec-2-enoyl-[acp] + NADH + H+ (R04969, EC 1.3.1.9). Catalysed by enoyl-[acyl-carrier protein] reductase I: fabI; enoyl-[acyl-carrier protein] reductase II: H9L13_03775. Alternatively: Hexadecanoyl-[acp] + NADP+ <=> trans-Hexadec-2-enoyl-[acp] + NADPH + H+ (R04970, EC 1.3.1.10). Catalysed by enoyl-[acyl-carrier protein] reductase I: fabI.

Fatty acid biosynthesis, initiation (module M00082, complete in this genome)
Step 1: Acetyl-CoA <=> Malonyl-CoA. ATP + Acetyl-CoA + HCO3- <=> ADP + Orthophosphate + Malonyl-CoA (R00742, EC 6.4.1.2). Catalysed by acetyl-CoA carboxylase, biotin carboxylase subunit: accC (H9L13_03485); acetyl-CoA carboxylase carboxyl transferase subunit alpha: H9L13_05270; acetyl-CoA carboxylase carboxyl transferase subunit beta: H9L13_10450; acetyl-CoA carboxylase biotin carboxyl carrier protein: accB (H9L13_03490).
Step 2: Malonyl-CoA => Malonyl-[acyl-carrier protein]. Malonyl-CoA + Acyl-carrier protein <=> CoA + Malonyl-[acyl-carrier protein] (R01626, EC 2.3.1.39). Catalysed by [acyl-carrier-protein] S-malonyltransferase: fabD (H9L13_10235).
Step 3: From the substrate of step 1: Acetyl-CoA => Acetyl-[acyl-carrier protein]. Reaction R01624.
Step 4: Acetyl-[acyl-carrier protein] + Malonyl-[acyl-carrier protein] => Acetoacetyl-[acp]. Reaction R04355 (fabF), as in step 1 of module M00083.
* Alternative to steps 3-4: Acetyl-CoA + Malonyl-[acyl-carrier protein] => Acetoacetyl-[acp]. Acetyl-CoA + Malonyl-[acyl-carrier protein] <=> Acetoacetyl-[acp] + CoA + CO2 (R10707, EC 2.3.1.180). Catalysed by 3-oxoacyl-[acyl-carrier-protein] synthase III: H9L13_03185.

Further reactions
* Hexadecanoic acid => Palmitoyl-CoA. ATP + Hexadecanoic acid + CoA <=> AMP + Palmitoyl-CoA + Diphosphate (R01280, EC 6.2.1.3). Catalysed by long-chain-fatty-acid---CoA ligase: H9L13_00780.
* Acyl-[acyl-carrier protein] + Malonyl-[acyl-carrier protein] => 3-Oxoacyl-[acyl-carrier protein]. Acyl-[acyl-carrier protein] + Malonyl-[acyl-carrier protein] <=> 3-Oxoacyl-[acyl-carrier protein] + CO2 + Acyl-carrier protein (R02768, EC 2.3.1.179). Catalysed by 3-oxoacyl-[acyl-carrier-protein] synthase II: fabF.
* 3-Oxoacyl-[acyl-carrier protein] <=> (3R)-3-Hydroxyacyl-[acyl-carrier protein]. (3R)-3-Hydroxyacyl-[acyl-carrier protein] + NADP+ <=> 3-Oxoacyl-[acyl-carrier protein] + NADPH + H+ (R02767, EC 1.1.1.100). Catalysed by 3-oxoacyl-[acyl-carrier protein] reductase: H9L13_04850, fabG.
* (3R)-3-Hydroxyacyl-[acyl-carrier protein] <=> trans-2,3-Dehydroacyl-[acyl-carrier protein]. (3R)-3-Hydroxyacyl-[acyl-carrier protein] <=> trans-2,3-Dehydroacyl-[acyl-carrier protein] + H2O (R10208, EC 4.2.1.59). Catalysed by 3-hydroxyacyl-[acyl-carrier-protein] dehydratase: fabZ.
* trans-2,3-Dehydroacyl-[acyl-carrier protein] <=> Acyl-[acyl-carrier protein]. Acyl-[acyl-carrier protein] + NAD+ <=> trans-2,3-Dehydroacyl-[acyl-carrier protein] + NADH + H+ (R01403, EC 1.3.1.9). Catalysed by enoyl-[acyl-carrier protein] reductase I: fabI; enoyl-[acyl-carrier protein] reductase II: H9L13_03775.
* trans-2,3-Dehydroacyl-[acyl-carrier protein] <=> Acyl-[acyl-carrier protein]. Acyl-[acyl-carrier protein] + NADP+ <=> trans-2,3-Dehydroacyl-[acyl-carrier protein] + NADPH + H+ (R01404, EC 1.3.1.10). Catalysed by enoyl-[acyl-carrier protein] reductase I: fabI.
* Hexadecanoyl-[acp] + Malonyl-[acyl-carrier protein] => 3-Oxostearoyl-[acp]. Hexadecanoyl-[acp] + Malonyl-[acyl-carrier protein] <=> 3-Oxostearoyl-[acp] + Acyl-carrier protein + CO2 (R07762, EC 2.3.1.179). Catalysed by 3-oxoacyl-[acyl-carrier-protein] synthase II: fabF.
* 3-Oxostearoyl-[acp] <=> (3R)-3-Hydroxyoctadecanoyl-[acyl-carrier protein]. 3-Oxostearoyl-[acp] + NADPH + H+ <=> (3R)-3-Hydroxyoctadecanoyl-[acyl-carrier protein] + NADP+ (R07763, EC 1.1.1.100). Catalysed by 3-oxoacyl-[acyl-carrier protein] reductase: H9L13_04850, fabG.
* (3R)-3-Hydroxyoctadecanoyl-[acyl-carrier protein] <=> (2E)-Octadecenoyl-[acp]. (3R)-3-Hydroxyoctadecanoyl-[acyl-carrier protein] <=> (2E)-Octadecenoyl-[acp] + H2O (R07764, EC 2.3.1.-, 4.2.1.-). Catalysed by 3-hydroxyacyl-[acyl-carrier-protein] dehydratase: fabZ.
* (2E)-Octadecenoyl-[acp] <=> Octadecanoyl-[acyl-carrier protein]. (2E)-Octadecenoyl-[acp] + NADH + H+ <=> Octadecanoyl-[acyl-carrier protein] + NAD+ (R07765, EC 1.3.1.9). Catalysed by enoyl-[acyl-carrier protein] reductase I: fabI; enoyl-[acyl-carrier protein] reductase II: H9L13_03775.
* Long-chain fatty acid => Long-chain acyl-CoA. ATP + Long-chain fatty acid + CoA <=> AMP + Diphosphate + Long-chain acyl-CoA (R00390, EC 6.2.1.3). Catalysed by long-chain-fatty-acid---CoA ligase: H9L13_00780.

Modules complete in this genome
* beta-Oxidation, acyl-CoA synthesis (M00086)
* Fatty acid biosynthesis, initiation (M00082)
* Fatty acid biosynthesis, elongation (M00083)
